A KEGG organism pathway
Organism: Pyrococcus sp. ST04 (Prokaryotes > Archaea > Methanobacteriota > Pyrococcus)
Projected from a reference pathway through KEGG orthologs, so not all of it need apply to this organism.

Reactions:
  UDP-alpha-D-galactose <=> UDP-glucose. UDP-glucose <=> UDP-alpha-D-galactose (R00291, EC 5.1.3.2). Catalysed by UDP-glucose 4-epimerase: Py04_0524, Py04_1669.
  Lactose => alpha-D-Glucose + D-Galactose. Lactose + H2O <=> alpha-D-Glucose + D-Galactose (R01678, EC 3.2.1.23). Catalysed by beta-galactosidase: Py04_0550.
  Galactan => D-Galactose. Galactan + H2O <=> D-Galactose + Galactan (R01105, EC 3.2.1.23). Catalysed by beta-galactosidase: Py04_0550; beta-galactosidase: Py04_0557.
  D-Glucose 1-phosphate <=> UDP-glucose. UTP + D-Glucose 1-phosphate <=> Diphosphate + UDP-glucose (R00289, EC 2.7.7.9). Catalysed by UTP--glucose-1-phosphate uridylyltransferase: Py04_0484.
  D-Glucose 1-phosphate <=> alpha-D-Glucose 6-phosphate (R00959, EC 5.4.2.2). Catalysed by phosphomannomutase / phosphoglucomutase: Py04_0858.

The pathway described above: Galactose metabolism - Pyrococcus sp. ST04
KEGG pathway pys00052
Class: Metabolism > Carbohydrate metabolism
